S-adenosyl-L-methionine biosynthesis in Sphingomonas palmae

Class: Amino-acid biosynthesis. Proteins placed by automatic annotation (unreviewed entries).

Sub-pathway: S-adenosyl-L-methionine from L-methionine
Step 1 of 1: methionine adenosyltransferase (EC 2.5.1.6). Genes: metK (SAMN05216382_0557, A0A1H7HQ22)
  L-methionine + ATP + H2O = S-adenosyl-L-methionine + phosphate + diphosphate [RHEA:21080]
